MFAP5 effect on permeability and motility of endothelial cells via cytoskeleton rearrangement
Gallus gallus pathway, WikiPathways WP4560
This pathway was inferred from Homo sapiens pathway WP4560.gpml (WP4560_r140099) with a 85.0% conversion rate.
Classified as: cancer pathway; endothelial cell; neoplastic cell; fibroblast; ovarian cancer

Proposed signaling pathways by which MFAP5 induces LPP expression and increases the permeability and motility of endothelial cells via cytoskeleton rearrangement.
The activation of the MFAP5-mediated signaling cascade in endothelial cells up-regulates LPP expression and subsequently promotes the motility of endothelial cells and the permeability of the endothelial cell monolayer. 

Adapted from supplemental figure 11 from Leung et al.

Steps of the pathway (the order is not curated; it follows the arrows of the diagram):
1. Ca²⁺ [ER] leads to Ca²⁺ [endothelial cell] (catalysed by ITPR1 [ER])
2. TJP1:LPP:ACTN1 complex leads to VCL:LPP:ACTN1 complex
3. CREB1 [endothelial cell] leads to CREB1 {P} [endothelial cell] (catalysed by MAPK3 {P})
4. CREB1 {P} [endothelial cell] leads to CREB1 {P} [nucleus]
5. CREB1 {P} [nucleus] -> JUN {P} [nucleus] (transcription/translation)
6. JUN {P} [nucleus] -> LPP [nucleus] (transcription/translation)
7. LPP [nucleus] leads to LPP [endothelial cell]
8. Ca²⁺ [endothelial cell] leads to MYLK {P} [endothelial cell]
9. MYLK {P} [endothelial cell] leads to MYL2 {P} [endothelial cell]
10. MAPK3 leads to MAPK3 {P} (catalysed by PLCG1 {P} [endothelial cell])
11. MAPK3 {P} leads to MYLK {P} [endothelial cell]
12. PLCG1 [endothelial cell] leads to PLCG1 {P} [endothelial cell] (catalysed by PRKCQ {P} [endothelial cell])
13. PTK2 [endothelial cell] leads to PTK2 {P} [endothelial cell] (catalysed by ITGAV:ITGB3 complex)
14. PRKCQ [endothelial cell] leads to PRKCQ {P} [endothelial cell] (catalysed by PTK2 {P} [endothelial cell])
15. Ca²⁺ leads to Ca²⁺ [endothelial cell] (catalysed by Calcium channel)
16. MFAP5 binds ITGAV:ITGB3 complex

Also drawn, without a connecting line: TGFB1I1 [endothelial cell]

Gene products (17): ITPR1, TJP1, ITGAV, MYL2, PTK2, MAPK3, JUN, MYLK, MFAP5, VCL, ITGB3, LPP, ACTN1, CREB1, TGFB1I1, PLCG1, PRKCQ

Small molecules: Ca²⁺ (CHEBI:29108)

Diagram labels: Nucleus; Endothelial cell; Cancer-associated fibroblast; Ovarian cancer cell
References:
- Leung CS et al. (2018) Cancer-associated fibroblasts regulate endothelial adhesion protein LPP to promote ovarian cancer chemoresistance. J Clin Invest. PMID 29251630